A KEGG organism pathway
Organism: Xanthomonas axonopodis Xac29-1 (Prokaryotes > Bacteria > other Gammaproteobacteria > Xanthomonas)
Genes are placed on KEGG's reference pathway by orthology. The organism may not use every step.
Only part of this genome's gene assignments is listed here.

Reaction sequence 1 (genes listed for only part of it):
1. GTP => Formamidopyrimidine nucleoside triphosphate. GTP + H2O <=> Formamidopyrimidine nucleoside triphosphate (R00428, EC 3.5.4.16). Catalysed by GTP cyclohydrolase IA: folE (XAC29_21675); GTP cyclohydrolase IB: XAC29_08955.
2. Formamidopyrimidine nucleoside triphosphate => 2,5-Diaminopyrimidine nucleoside triphosphate. Formamidopyrimidine nucleoside triphosphate + H2O <=> 2,5-Diaminopyrimidine nucleoside triphosphate + Formate (R05046, EC 3.5.4.16). Catalysed by GTP cyclohydrolase IA: folE; GTP cyclohydrolase IB: XAC29_08955.
3. 2,5-Diaminopyrimidine nucleoside triphosphate <=> 2,5-Diamino-6-(5'-triphosphoryl-3',4'-trihydroxy-2'-oxopentyl)-amino-4-oxopyrimidine (R05048, EC 3.5.4.16). Catalysed by GTP cyclohydrolase IA: folE; GTP cyclohydrolase IB: XAC29_08955.
4. 2,5-Diamino-6-(5'-triphosphoryl-3',4'-trihydroxy-2'-oxopentyl)-amino-4-oxopyrimidine => 7,8-Dihydroneopterin 3'-triphosphate. 7,8-Dihydroneopterin 3'-triphosphate + H2O <=> 2,5-Diamino-6-(5'-triphosphoryl-3',4'-trihydroxy-2'-oxopentyl)-amino-4-oxopyrimidine (R04639, EC 3.5.4.16). Catalysed by GTP cyclohydrolase IA: folE; GTP cyclohydrolase IB: XAC29_08955.
5. 7,8-Dihydroneopterin 3'-triphosphate => Dihydroneopterin phosphate. Reaction R04638.
6. Dihydroneopterin phosphate => 7,8-Dihydroneopterin. Reaction R04621.
* Alternative to steps 5-6: 7,8-Dihydroneopterin 3'-triphosphate => 7,8-Dihydroneopterin. 7,8-Dihydroneopterin 3'-triphosphate + 3 H2O <=> 7,8-Dihydroneopterin + 3 Orthophosphate (R04620, EC 3.1.3.1). Catalysed by alkaline phosphatase: XAC29_14070; alkaline phosphatase D: XAC29_20975, XAC29_20980.
7. 7,8-Dihydroneopterin => 6-(Hydroxymethyl)-7,8-dihydropterin. 7,8-Dihydroneopterin <=> Glycolaldehyde + 6-(Hydroxymethyl)-7,8-dihydropterin (R03504, EC 4.1.2.25). Catalysed by 7,8-dihydroneopterin aldolase/epimerase/oxygenase: XAC29_19670.
8. 6-(Hydroxymethyl)-7,8-dihydropterin => 6-Hydroxymethyl-7,8-dihydropterin diphosphate. ATP + 6-(Hydroxymethyl)-7,8-dihydropterin <=> AMP + 6-Hydroxymethyl-7,8-dihydropterin diphosphate (R03503, EC 2.7.6.3). Catalysed by 2-amino-4-hydroxy-6-hydroxymethyldihydropteridine diphosphokinase: XAC29_03490, XAC29_08965.
9. From the product of step 7: 6-(Hydroxymethyl)-7,8-dihydropterin => Dihydropteroate. 6-(Hydroxymethyl)-7,8-dihydropterin + 4-Aminobenzoate <=> Dihydropteroate + H2O (R03066, EC 2.5.1.15). Catalysed by dihydropteroate synthase: XAC29_08730.
10. From the product of step 8: 6-Hydroxymethyl-7,8-dihydropterin diphosphate => Dihydropteroate. 6-Hydroxymethyl-7,8-dihydropterin diphosphate + 4-Aminobenzoate <=> Diphosphate + Dihydropteroate (R03067, EC 2.5.1.15). Catalysed by dihydropteroate synthase: XAC29_08730.
11. Dihydropteroate => Dihydrofolate. ATP + Dihydropteroate + L-Glutamate <=> ADP + Orthophosphate + Dihydrofolate (R02237, EC 6.3.2.12, 6.3.2.17). Catalysed by dihydrofolate synthase / folylpolyglutamate synthase: XAC29_05205.
12. Dihydrofolate <=> Tetrahydrofolate. Tetrahydrofolate + NAD+ <=> Dihydrofolate + NADH + H+ (R00936, EC 1.5.1.3). Catalysed by dihydrofolate reductase: XAC29_04300. Alternatively: Tetrahydrofolate + NADP+ <=> Dihydrofolate + NADPH + H+ (R00939, EC 1.5.1.3). Catalysed by dihydrofolate reductase: XAC29_04300.

Reaction sequence 2:
1. GTP => Formamidopyrimidine nucleoside triphosphate. Reaction R00428 (folE, XAC29_08955), as in step 1 of reaction sequence 1.
2. Formamidopyrimidine nucleoside triphosphate => 2,5-Diaminopyrimidine nucleoside triphosphate. Reaction R05046 (folE, XAC29_08955), as in step 2 of reaction sequence 1.
3. 2,5-Diaminopyrimidine nucleoside triphosphate => 2,5-Diamino-6-(5'-triphosphoryl-3',4'-trihydroxy-2'-oxopentyl)-amino-4-oxopyrimidine. Reaction R05048 (folE, XAC29_08955), as in step 3 of reaction sequence 1.
4. 2,5-Diamino-6-(5'-triphosphoryl-3',4'-trihydroxy-2'-oxopentyl)-amino-4-oxopyrimidine => 7,8-Dihydroneopterin 3'-triphosphate. Reaction R04639 (folE, XAC29_08955), as in step 4 of reaction sequence 1.
5. 7,8-Dihydroneopterin 3'-triphosphate => 6-Carboxy-5,6,7,8-tetrahydropterin. 7,8-Dihydroneopterin 3'-triphosphate + H2O <=> 6-Carboxy-5,6,7,8-tetrahydropterin + Acetaldehyde + Triphosphate (R09959, EC 4.1.2.50). Catalysed by 6-pyruvoyltetrahydropterin/6-carboxytetrahydropterin synthase: XAC29_18405.
6. 6-Carboxy-5,6,7,8-tetrahydropterin => 7-Carboxy-7-carbaguanine. 6-Carboxy-5,6,7,8-tetrahydropterin <=> 7-Carboxy-7-carbaguanine + Ammonia (R10002, EC 4.3.99.3). Catalysed by 7-carboxy-7-deazaguanine synthase: XAC29_15970.
7. 7-Carboxy-7-carbaguanine => 7-Cyano-7-carbaguanine. 2 ATP + Ammonia + 7-Carboxy-7-carbaguanine <=> 2 AMP + 2 Diphosphate + 7-Cyano-7-carbaguanine (R09978, EC 6.3.4.20). Catalysed by 7-cyano-7-deazaguanine synthase: XAC29_15965.
8. 7-Cyano-7-carbaguanine => 7-Aminomethyl-7-carbaguanine. 7-Aminomethyl-7-carbaguanine + 2 NADP+ <=> 7-Cyano-7-carbaguanine + 2 NADPH + 2 H+ (R07605, EC 1.7.1.13). Catalysed by 7-cyano-7-deazaguanine reductase: queF (XAC29_19550).

Reaction sequence 3:
1. GTP => (8S)-3',8-Cyclo-7,8-dihydroguanosine 5'-triphosphate. GTP + S-Adenosyl-L-methionine + Reduced acceptor <=> (8S)-3',8-Cyclo-7,8-dihydroguanosine 5'-triphosphate + 5'-Deoxyadenosine + L-Methionine + Acceptor (R09394, EC 4.1.99.22). Catalysed by GTP 3',8-cyclase: moaA (XAC29_05525).
2. (8S)-3',8-Cyclo-7,8-dihydroguanosine 5'-triphosphate => Precursor Z. (8S)-3',8-Cyclo-7,8-dihydroguanosine 5'-triphosphate + H2O <=> Precursor Z + Diphosphate (R11372, EC 4.6.1.17). Catalysed by cyclic pyranopterin monophosphate synthase: moaC (XAC29_05530).
3. Precursor Z => Molybdopterin. Precursor Z + 2 Thiocarboxy-[sulfur-carrier protein] <=> Molybdopterin + 2 Sulfur-carrier protein (R09395, EC 2.8.1.12). Catalysed by molybdopterin synthase catalytic subunit: XAC29_05540.
4. Molybdopterin => Adenylated molybdopterin. ATP + Molybdopterin <=> Diphosphate + Adenylated molybdopterin (R09726, EC 2.7.7.75). Catalysed by molybdopterin adenylyltransferase: XAC29_04790.
5. Adenylated molybdopterin => Molybdoenzyme molybdenum cofactor. Adenylated molybdopterin + Molybdate <=> Molybdoenzyme molybdenum cofactor + AMP + H2O (R09735, EC 2.10.1.1). Catalysed by molybdopterin molybdotransferase: XAC29_10245, XAC29_10295.

Further reactions:
* GTP => 2,5-Diamino-6-(5-phospho-D-ribosylamino)pyrimidin-4(3H)-one. GTP + 4 H2O <=> Formate + 2,5-Diamino-6-(5-phospho-D-ribosylamino)pyrimidin-4(3H)-one + 2 Orthophosphate (R00425, EC 3.5.4.25). Catalysed by GTP cyclohydrolase II: XAC29_19270; 3,4-dihydroxy 2-butanone 4-phosphate synthase / GTP cyclohydrolase II: XAC29_03820.
* 7,8-Dihydroneopterin 3'-triphosphate => 6-Pyruvoyltetrahydropterin. 7,8-Dihydroneopterin 3'-triphosphate <=> 6-Pyruvoyltetrahydropterin + Triphosphate (R04286, EC 4.2.3.12). Catalysed by 6-pyruvoyltetrahydropterin/6-carboxytetrahydropterin synthase: XAC29_18405.
* 7,8-Dihydroneopterin => 7,8-Dihydroxanthopterin. 7,8-Dihydroneopterin + Oxygen <=> 7,8-Dihydroxanthopterin + Formate + Glycolaldehyde (R11037, EC 1.13.11.81). Catalysed by 7,8-dihydroneopterin aldolase/epimerase/oxygenase: XAC29_19670.
* 7,8-Dihydroneopterin <=> 7,8-Dihydromonapterin (R11073, EC 5.1.99.8). Catalysed by 7,8-dihydroneopterin aldolase/epimerase/oxygenase: XAC29_19670.
* Dihydrofolate <=> Folate. Dihydrofolate + NAD+ <=> Folate + NADH + H+ (R02235, EC 1.5.1.3). Catalysed by dihydrofolate reductase: XAC29_04300.
* Folate => Tetrahydrofolate. Tetrahydrofolate + 2 NAD+ <=> Folate + 2 NADH + 2 H+ (R00937, EC 1.5.1.3). Catalysed by dihydrofolate reductase: XAC29_04300.
* Tetrahydrofolate <=> THF-L-glutamate. ATP + Tetrahydrofolate + L-Glutamate <=> ADP + Orthophosphate + THF-L-glutamate (R00942, EC 6.3.2.17). Catalysed by dihydrofolate synthase / folylpolyglutamate synthase: XAC29_05205.
* Folate => Tetrahydrofolate. Tetrahydrofolate + 2 NADP+ <=> Folate + 2 NADPH + 2 H+ (R00940, EC 1.5.1.3). Catalysed by dihydrofolate reductase: XAC29_04300.
* Dihydrofolate <=> Folate. Dihydrofolate + NADP+ <=> Folate + NADPH + H+ (R02236, EC 1.5.1.3). Catalysed by dihydrofolate reductase: XAC29_04300.
* Tetrahydrobiopterin => 4a-Hydroxytetrahydrobiopterin. L-Phenylalanine + Tetrahydrobiopterin + Oxygen <=> L-Tyrosine + 4a-Hydroxytetrahydrobiopterin (R07211, EC 1.14.16.1). Catalysed by phenylalanine-4-hydroxylase: phhA (XAC29_00890).
* 4a-Hydroxytetrahydrobiopterin => Dihydrobiopterin. 4a-Hydroxytetrahydrobiopterin <=> Dihydrobiopterin + H2O (R04734, EC 4.2.1.96). Catalysed by 4a-hydroxytetrahydrobiopterin dehydratase: phhB (XAC29_10695).
* 7,8-Dihydrobiopterin => Tetrahydrobiopterin. Tetrahydrobiopterin + NADP+ <=> 7,8-Dihydrobiopterin + NADPH + H+ (R11765, EC 1.5.1.3, 1.5.1.33). Catalysed by dihydrofolate reductase: XAC29_04300; pteridine reductase: XAC29_03495.
* Molybdoenzyme molybdenum cofactor => Guanylyl molybdenum cofactor. Molybdoenzyme molybdenum cofactor + GTP <=> Guanylyl molybdenum cofactor + Diphosphate (R11581, EC 2.7.7.77). Catalysed by molybdenum cofactor guanylyltransferase: XAC29_10300.
* Molybdoenzyme molybdenum cofactor => Cytidylyl molybdenum cofactor. Molybdoenzyme molybdenum cofactor + CTP <=> Cytidylyl molybdenum cofactor + Diphosphate (R11582, EC 2.7.7.76). Catalysed by molybdenum cofactor cytidylyltransferase: XAC29_14730.
* Biopterin => Tetrahydrobiopterin. Tetrahydrobiopterin + 2 NADP+ <=> Biopterin + 2 NADPH + 2 H+ (R01812, EC 1.5.1.33). Catalysed by pteridine reductase: XAC29_03495.
* Biopterin => 7,8-Dihydrobiopterin. 7,8-Dihydrobiopterin + NADP+ <=> Biopterin + NADPH + H+ (R12644, EC 1.5.1.33). Catalysed by pteridine reductase: XAC29_03495.
* Chorismate => 4-Amino-4-deoxychorismate. Chorismate + 2 L-Glutamine + H2O <=> 4-Amino-4-deoxychorismate + 2 L-Glutamate + Ammonia (R12939, EC 2.6.1.123). Catalysed by 4-amino-4-deoxychorismate synthase (2-amino-4-deoxychorismate-forming) component I: XAC29_05680.
* THF-polyglutamate <=> THF-polyglutamate. ATP + THF-polyglutamate(n) + L-Glutamate <=> ADP + Orthophosphate + THF-polyglutamate(n+1) (R04241, EC 6.3.2.17). Catalysed by dihydrofolate synthase / folylpolyglutamate synthase: XAC29_05205.

The pathway described above: Folate biosynthesis - Xanthomonas axonopodis Xac29-1
KEGG pathway xao00790
Class: Metabolism > Metabolism of cofactors and vitamins

Modules complete in this genome:
* Tetrahydrofolate biosynthesis, GTP => THF (M00126)
* Molybdenum cofactor biosynthesis, GTP => molybdenum cofactor (M00880)
* PreQ1 biosynthesis, GTP => 7-Aminomethyl-7-deazaguanine (M00988)
